A KEGG organism pathway
Organism: Lineus longissimus (bootlace worm) (Eukaryotes > Animals > other Protostomes > Ribbon worms)
Genes are placed on KEGG's reference pathway by orthology. The organism may not use every step.

Reaction sequence 1
Step 1: GDP-mannose => GDP-4-dehydro-6-deoxy-D-mannose. GDP-mannose <=> GDP-4-dehydro-6-deoxy-D-mannose + H2O (R00888, EC 4.2.1.47). Catalysed by GDPmannose 4,6-dehydratase: 135495390.
Step 2: GDP-4-dehydro-6-deoxy-D-mannose => GDP-L-fucose. GDP-L-fucose + NADP+ <=> GDP-4-dehydro-6-deoxy-D-mannose + NADPH + H+ (R05692, EC 1.1.1.271). Catalysed by GDP-L-fucose synthase: 135488218.

Further reactions
* UDP-glucose => UDP-glucuronate. UDP-glucose + H2O + 2 NAD+ <=> UDP-glucuronate + 2 NADH + 2 H+ (R00286, EC 1.1.1.22). Catalysed by UDPglucose 6-dehydrogenase: 135493454.
* D-Mannose 1-phosphate <=> GDP-mannose. GTP + D-Mannose 1-phosphate <=> Diphosphate + GDP-mannose (R00885, EC 2.7.7.13). Catalysed by mannose-1-phosphate guanylyltransferase: 135491412, 135499624.
* Ferricytochrome b5 => Ferrocytochrome b5. NADH + 2 Ferricytochrome b5 <=> NAD+ + 2 Ferrocytochrome b5 + H+ (R00100, EC 1.6.2.2). Catalysed by cytochrome-b5 reductase: 135487448, 135492390, 135497938.
* N-Acetylneuraminate => N-Acetyl-D-mannosamine. N-Acetylneuraminate <=> N-Acetyl-D-mannosamine + Pyruvate (R01811, EC 4.1.3.3). Catalysed by N-acetylneuraminate lyase: 135502132, 135502274.
* D-Glucose 1-phosphate <=> UDP-glucose. UTP + D-Glucose 1-phosphate <=> Diphosphate + UDP-glucose (R00289, EC 2.7.7.9). Catalysed by UTP--glucose-1-phosphate uridylyltransferase: 135485372.
* N-Acetyl-alpha-D-glucosamine 1-phosphate => UDP-N-acetyl-alpha-D-glucosamine. UTP + N-Acetyl-alpha-D-glucosamine 1-phosphate <=> Diphosphate + UDP-N-acetyl-alpha-D-glucosamine (R00416, EC 2.7.7.23). Catalysed by UDP-N-acetylglucosamine/UDP-N-acetylgalactosamine diphosphorylase: 135492076.

This pathway is O-Antigen nucleotide sugar biosynthesis - Lineus longissimus (bootlace worm).
KEGG pathway llon00541
Class: Metabolism > Glycan biosynthesis and metabolism

Modules complete in this genome
* GDP-L-Fuc biosynthesis, GDP-Man => GDP-L-Fuc (M01016)
